Lysine biosynthesis in Saccharophagus degradans 2 40
Subsystem of EMBL GEMs Saccharophagus degradans 2 40, a genome-scale metabolic model of Saccharophagus degradans 2 40. It holds 3 reactions and 2 genes.
The model file names no subsystems; reactions are grouped by the subsystem or pathway that their identifiers have in BiGG, VMH, KEGG or MetaCyc, so a group may be only a fragment of its pathway.

1. L-2,3,4,5-tetrahydrodipicolinate N2-acetyltransferase (THPAT), EC 2.3.1.89
   Acetyl-CoA + H2O + 2,3,4,5-Tetrahydrodipicolinate => CoA + N-Acetyl-L-2-amino-6-oxopimelate  (cytosol)
   Genes: WP_011467354.1

2. E N-acetyl-L,L-diaminopimelate aminotransferase (ADAPAT), EC 2.6.1.-
   L-Glutamate + N-Acetyl-L-2-amino-6-oxopimelate <=> 2-Oxoglutarate + N6-Acetyl-LL-2,6-diaminoheptanedioate  (cytosol)
   Genes: WP_011468917.1

3. N-acetyl-L,L-diaminopimelate deacetylase (DAPDA), EC 3.5.1.47
   H2O + N6-Acetyl-LL-2,6-diaminoheptanedioate <=> LL-2,6-Diaminoheptanedioate + Acetate  (cytosol)

Genes: WP_011468917.1, WP_011467354.1